Beta-alanine biosynthesis in Ifrita kowaldi

Class: Amino-acid biosynthesis. Proteins placed by automatic annotation (unreviewed entries).

Member: dihydropyrimidine dehydrogenase (NADP(+)) (EC 1.3.1.2). Genes: Dpyd (IFRKOW_R10177, A0A7K6Q005)
  5,6-dihydrothymine + NADP(+) = thymine + NADPH + H(+) [RHEA:58284]
  5,6-dihydrouracil + NADP(+) = uracil + NADPH + H(+) [RHEA:18093]
